Organism: Tritonibacter multivorans. Proteins placed by automatic annotation (unreviewed entries).

Sub-pathway: 2-oxobutanoate from L-threonine
Step 1 of 1: threonine ammonia-lyase (EC 4.3.1.19). Genes: ilvA (TRM7557_02491, A0A0P1GF01)
  L-threonine = 2-oxobutanoate + NH4(+) [RHEA:22108]

Sub-pathway: 2-oxobutanoate from pyruvate
Step 1 of 3: (R)-citramalate synthase (EC 2.3.3.21). Genes: leuA_2 (TRM7557_03617, A0A0P1GZL6)
  pyruvate + acetyl-CoA + H2O = (3R)-citramalate + CoA + H(+) [RHEA:19045]

Sub-pathway: L-isoleucine from 2-oxobutanoate
Step 1 of 4: acetolactate synthase (EC 2.2.1.6). Genes: ilvH (TRM7557_03003, A0A0P1GG78), ilvI (TRM7557_03004, A0A0P1GG92)
  2 pyruvate + H(+) = (2S)-2-acetolactate + CO2 [RHEA:25249]
Step 2 of 4: ketol-acid reductoisomerase (NADP(+)) (EC 1.1.1.86); ketol-acid reductoisomerase [NAD(P)(+)] (EC 1.1.1.383). Genes: ilvC (TRM7557_00382, A0A0P1G0Z1)
  (2R)-2,3-dihydroxy-3-methylbutanoate + NADP(+) = (2S)-2-acetolactate + NADPH + H(+) [RHEA:22068]
  (2R,3R)-2,3-dihydroxy-3-methylpentanoate + NADP(+) = (S)-2-ethyl-2-hydroxy-3-oxobutanoate + NADPH + H(+) [RHEA:13493]
Step 3 of 4: dihydroxy-acid dehydratase (EC 4.2.1.9). Genes: ilvD (TRM7557_00868, A0A0P1GP34)
  (2R,3R)-2,3-dihydroxy-3-methylpentanoate = (S)-3-methyl-2-oxopentanoate + H2O [RHEA:27694]
  (2R)-2,3-dihydroxy-3-methylbutanoate = 3-methyl-2-oxobutanoate + H2O [RHEA:24809]
Step 4 of 4: branched-chain-amino-acid transaminase (EC 2.6.1.42). Genes: ilvE_2 (TRM7557_02390, A0A0P1H0B9)
  L-valine + 2-oxoglutarate = 3-methyl-2-oxobutanoate + L-glutamate [RHEA:24813]
  L-leucine + 2-oxoglutarate = 4-methyl-2-oxopentanoate + L-glutamate [RHEA:18321]
  L-isoleucine + 2-oxoglutarate = (S)-3-methyl-2-oxopentanoate + L-glutamate [RHEA:24801]

Pathway: L-isoleucine biosynthesis (amino-acid biosynthesis) in Tritonibacter multivorans.
